Cell wall organisation > pectin > homogalacturonan > biosynthesis
Solanum lycopersicum, MapMan bin assignment (PLAZA 5.0)

Identifier: 21.3.1.1
Parent bin: Cell wall organisation > pectin > homogalacturonan
Child terms with annotated genes: Cell wall organisation > pectin > homogalacturonan > biosynthesis > GAUT1:GAUT7 galacturonosyltransferase heterodimer (3); Cell wall organisation > pectin > homogalacturonan > biosynthesis > methyltransferase (QUA) (1); Cell wall organisation > pectin > homogalacturonan > biosynthesis > methyltransferase (CGR) (4)

Cell wall organisation > pectin > homogalacturonan > biosynthesis > GAUT1:GAUT7 galacturonosyltransferase heterodimer (3):
LOC101250168, LOC101254852, LOC101268802

Cell wall organisation > pectin > homogalacturonan > biosynthesis > methyltransferase (QUA) (1):
LOC101258783

Cell wall organisation > pectin > homogalacturonan > biosynthesis > methyltransferase (CGR) (4):
LOC101245514, LOC101256717, LOC101249725, LOC101265077
